Bacterial secretion system - Pedobacter gandavensis
KEGG pathway pgj03070
Organism: Pedobacter gandavensis (Prokaryotes > Bacteria > Bacteroidota > Pedobacter)
Projected from a reference pathway through KEGG orthologs, so not all of it need apply to this organism.
Class: Environmental Information Processing > Membrane transport

Gram-negative bacteria secrete a wide range of proteins whose functions include biogenesis of organelles, such as pilli and flagella, nutrient acquisition, virulence, and efflux of drugs and other toxins. Six distinct secretion systems have been shown to mediate protein export through the inner and outer membranes of Gram-negative bacteria. These pathways are highly conserved throughout the Gram-negative bacterial species. In Gram-positive bacteria, secreted proteins are commonly translocated across the single membrane by the Sec pathway or the two-arginine (Tat) pathway.

Genes
* QG516_00325: TolC family protein [K12340]
* QG516_09880: TolC family protein [K12340]
* QG516_12260: TolC family protein [K12340]
* QG516_12455: TolC family protein [K12340]
* QG516_13320: TolC family protein [K12340]
* QG516_13845: TolC family protein [K12340]
* QG516_14560: TolC family protein [K12340]
* QG516_15300: TolC family protein [K12340]
* QG516_17765: TolC family protein [K12340]
* QG516_18105: TolC family protein [K12340]
* QG516_19325: TolC family protein [K12340]
* QG516_22480: TolC family protein [K12340]
* QG516_23920: TolC family protein [K12340]
* QG516_24940: TolC family protein [K12340]
* secDF (QG516_20185): protein translocase subunit SecDF [K12257]
* secE (QG516_18380): preprotein translocase subunit SecE [K03073]
* secG (QG516_16220): preprotein translocase subunit SecG [K03075]
* secY (QG516_17590): preprotein translocase subunit SecY [K03076]
* yajC (QG516_20085): preprotein translocase subunit YajC [K03210]
* yidC (QG516_07390): membrane protein insertase YidC [K03217]
* secA (QG516_16400): preprotein translocase subunit SecA [K03070; EC 7.4.2.8]
* ftsY (QG516_11370): signal recognition particle-docking protein FtsY [K03110]
* ffh (QG516_15090): signal recognition particle protein [K03106; EC 3.6.5.4]
* tatA (QG516_01810): twin-arginine translocase TatA/TatE family subunit [K03116]
* QG516_12930: twin-arginine translocase TatA/TatE family subunit [K03116]
* tatA (QG516_12935): twin-arginine translocase TatA/TatE family subunit [K03116]
* tatC (QG516_12835): twin-arginine translocase subunit TatC [K03118]
